Organism: Cenchrus purpureus
Source: MapMan bin assignment (PLAZA 5.0)

Genes assigned to this bin (3):
- GWHGAORA047784
- GWHGAORA007984
- GWHGAORA047768

MapMan bin: RNA biosynthesis > RNA polymerase II-dependent transcription > transcription co-activation > MEDIATOR complex > head module > component MED20
Identifier: 15.3.4.4.1.7
Parent bin: RNA biosynthesis > RNA polymerase II-dependent transcription > transcription co-activation > MEDIATOR complex > head module
